Organism: Kiloniella litopenaei. Proteins placed by automatic annotation (unreviewed entries).

Sub-pathway: ADP-L-glycero-beta-D-manno-heptose from D-glycero-beta-D-manno-heptose 7-phosphate
Step 1 of 4: D-glycero-beta-D-manno-heptose-7-phosphate kinase (EC 2.7.1.167); D-glycero-beta-D-manno-heptose 1-phosphate adenylyltransferase (EC 2.7.7.70). Genes: hldE (WH95_14885, A0A0M2R387)
  D-glycero-beta-D-manno-heptose 7-phosphate + ATP = D-glycero-beta-D-manno-heptose 1,7-bisphosphate + ADP + H(+) [RHEA:27473]
  D-glycero-beta-D-manno-heptose 1-phosphate + ATP + H(+) = ADP-D-glycero-beta-D-manno-heptose + diphosphate [RHEA:27465]
Step 4 of 4: ADP-glyceromanno-heptose 6-epimerase (EC 5.1.3.20). Genes: hldD (WH95_04445, A0A0M2R7T2)
  ADP-D-glycero-beta-D-manno-heptose = ADP-L-glycero-beta-D-manno-heptose [RHEA:17577]

Pathway: ADP-L-glycero-beta-D-manno-heptose biosynthesis (nucleotide-sugar biosynthesis) in Kiloniella litopenaei.
